Organism: Chlamydomonas reinhardtii
Source: MapMan bin assignment (PLAZA 5.0)

Regulatory protein (2):
- CHLRE_12g545150v5 (uncharacterized protein)
- CHLRE_12g545300v5 (uncharacterized protein)

Uncoating protein (1):
CHLRE_12g511650v5

MapMan bin: Vesicle trafficking > post-Golgi trafficking > clathrin coated vesicle (CCV) machinery > CCV accessory factor activities
Identifier: 22.3.1.8
Parent bin: Vesicle trafficking > post-Golgi trafficking > clathrin coated vesicle (CCV) machinery
Child terms with annotated genes: Vesicle trafficking > post-Golgi trafficking > clathrin coated vesicle (CCV) machinery > CCV accessory factor activities > regulatory protein (MTV1) (2); Vesicle trafficking > post-Golgi trafficking > clathrin coated vesicle (CCV) machinery > CCV accessory factor activities > clathrin uncoating protein (AUL) (1)
